Organism: Solanum tuberosum
Source: MapMan bin assignment (PLAZA 5.0)

Genes assigned to this bin (2):
- LOC102584357 (cytochrome c oxidase assembly protein COX19-like)
- LOC102594939 (cytochrome c oxidase assembly protein COX19-like)

MapMan bin: Cellular respiration > oxidative phosphorylation > cytochrome c oxidase complex > accessory assembly components > component COX19
Identifier: 2.4.5.2.7
Parent bin: Cellular respiration > oxidative phosphorylation > cytochrome c oxidase complex > accessory assembly components
